KDO(2)-lipid A biosynthesis in Pseudoduganella armeniaca

Class: Glycolipid biosynthesis. Proteins placed by automatic annotation (unreviewed entries).

Other members. Genes: acpP (C9I28_19395, A0A2R4CD39)
